# Glycolysis / Gluconeogenesis - Fusarium keratoplasticum
KEGG pathway fkr00010
Organism: Fusarium keratoplasticum (Eukaryotes > Fungi > Ascomycetes > Sordariomycetes)
Derived from the reference map by orthology, which does not show that the pathway is active here.
Class: Metabolism > Carbohydrate metabolism

Glycolysis (Embden-Meyerhof pathway), glucose => pyruvate (module M00001, complete in this genome)
Step 1: alpha-D-Glucose => alpha-D-Glucose 6-phosphate. ATP + alpha-D-Glucose <=> ADP + alpha-D-Glucose 6-phosphate (R01786, EC 2.7.1.1). Catalysed by hexokinase: NCS57_00099100, NCS57_00393900, NCS57_00399900.
Step 2: alpha-D-Glucose 6-phosphate <=> D-Fructose 6-phosphate (R13199, EC 5.3.1.9). Catalysed by glucose-6-phosphate isomerase: NCS57_01178000.
Step 3: D-Fructose 6-phosphate => D-Fructose 1,6-bisphosphate. ATP + D-Fructose 6-phosphate <=> ADP + D-Fructose 1,6-bisphosphate (R00756, EC 2.7.1.11). Catalysed by 6-phosphofructokinase 1: NCS57_00286200.
Step 4: D-Fructose 1,6-bisphosphate <=> Glycerone phosphate + D-Glyceraldehyde 3-phosphate (R01068, EC 4.1.2.13). Catalysed by fructose-bisphosphate aldolase, class II: NCS57_00469900, NCS57_00833500, NCS57_01204500, NCS57_01258200, NCS57_01390900.
Step 5: Glycerone phosphate <=> D-Glyceraldehyde 3-phosphate. D-Glyceraldehyde 3-phosphate <=> Glycerone phosphate (R01015, EC 5.3.1.1). Catalysed by triosephosphate isomerase (TIM): NCS57_00216300, NCS57_00632500.
Step 6: D-Glyceraldehyde 3-phosphate <=> 3-Phospho-D-glyceroyl phosphate. D-Glyceraldehyde 3-phosphate + Orthophosphate + NAD+ <=> 3-Phospho-D-glyceroyl phosphate + NADH + H+ (R01061, EC 1.2.1.12). Catalysed by glyceraldehyde 3-phosphate dehydrogenase (phosphorylating): NCS57_00565100.
Step 7: 3-Phospho-D-glyceroyl phosphate <=> 3-Phospho-D-glycerate. ATP + 3-Phospho-D-glycerate <=> ADP + 3-Phospho-D-glyceroyl phosphate (R01512, EC 2.7.2.3). Catalysed by phosphoglycerate kinase: NCS57_00816700.
Step 8: 3-Phospho-D-glycerate <=> 2-Phospho-D-glycerate. 2-Phospho-D-glycerate <=> 3-Phospho-D-glycerate (R01518, EC 5.4.2.12). Catalysed by 2,3-bisphosphoglycerate-independent phosphoglycerate mutase: NCS57_00579100.
Step 9: 2-Phospho-D-glycerate <=> Phosphoenolpyruvate. 2-Phospho-D-glycerate <=> Phosphoenolpyruvate + H2O (R00658, EC 4.2.1.11). Catalysed by enolase 1/2/3: NCS57_00048500, NCS57_00181000.
Step 10: Phosphoenolpyruvate => Pyruvate. ATP + Pyruvate <=> ADP + Phosphoenolpyruvate (R00200, EC 2.7.1.40). Catalysed by pyruvate kinase: NCS57_01105300.

Gluconeogenesis, oxaloacetate => fructose-6P (module M00003, complete in this genome)
Step 1: Oxaloacetate => Phosphoenolpyruvate. ATP + Oxaloacetate <=> ADP + Phosphoenolpyruvate + CO2 (R00341, EC 4.1.1.49). Catalysed by phosphoenolpyruvate carboxykinase (ATP): NCS57_00383900.
Step 2: Phosphoenolpyruvate <=> 2-Phospho-D-glycerate. Reaction R00658 (NCS57_00048500, NCS57_00181000), as in step 9 of module M00001.
Step 3: 2-Phospho-D-glycerate <=> 3-Phospho-D-glycerate. Reaction R01518 (NCS57_00579100), as in step 8 of module M00001.
Step 4: 3-Phospho-D-glycerate <=> 3-Phospho-D-glyceroyl phosphate. Reaction R01512 (NCS57_00816700), as in step 7 of module M00001.
Step 5: 3-Phospho-D-glyceroyl phosphate <=> D-Glyceraldehyde 3-phosphate. Reaction R01061 (NCS57_00565100), as in step 6 of module M00001.
Step 6: D-Glyceraldehyde 3-phosphate <=> Glycerone phosphate. Reaction R01015 (NCS57_00216300, NCS57_00632500), as in step 5 of module M00001.
Step 7: Glycerone phosphate + D-Glyceraldehyde 3-phosphate <=> D-Fructose 1,6-bisphosphate. Reaction R01068 (NCS57_00469900, NCS57_00833500, NCS57_01204500, NCS57_01258200, NCS57_01390900), as in step 4 of module M00001.
Step 8: D-Fructose 1,6-bisphosphate => D-Fructose 6-phosphate. D-Fructose 1,6-bisphosphate + H2O <=> D-Fructose 6-phosphate + Orthophosphate (R00762, EC 3.1.3.11). Catalysed by fructose-1,6-bisphosphatase I: NCS57_00297800.

Pyruvate oxidation, pyruvate => acetyl-CoA (module M00307, complete in this genome)
Step 1: Pyruvate + Thiamin diphosphate => 2-(alpha-Hydroxyethyl)thiamine diphosphate. Pyruvate + Thiamin diphosphate <=> 2-(alpha-Hydroxyethyl)thiamine diphosphate + CO2 (R00014, EC 1.2.4.1, 4.1.1.1). Catalysed by pyruvate dehydrogenase E1 component subunit alpha: NCS57_01039500; pyruvate dehydrogenase E1 component subunit beta: NCS57_00451700; pyruvate decarboxylase: NCS57_00203900, NCS57_00328600, NCS57_00461500, NCS57_00550800, NCS57_00979900, NCS57_01206700, NCS57_01297400.
Step 2: 2-(alpha-Hydroxyethyl)thiamine diphosphate + Enzyme N6-(lipoyl)lysine <=> [Dihydrolipoyllysine-residue acetyltransferase] S-acetyldihydrolipoyllysine + Thiamin diphosphate (R03270, EC 1.2.4.1). Catalysed by pyruvate dehydrogenase E1 component subunit alpha: NCS57_01039500; pyruvate dehydrogenase E1 component subunit beta: NCS57_00451700.
Step 3: [Dihydrolipoyllysine-residue acetyltransferase] S-acetyldihydrolipoyllysine <=> Acetyl-CoA + Enzyme N6-(dihydrolipoyl)lysine. Acetyl-CoA + Enzyme N6-(dihydrolipoyl)lysine <=> CoA + [Dihydrolipoyllysine-residue acetyltransferase] S-acetyldihydrolipoyllysine (R02569, EC 2.3.1.12). Catalysed by pyruvate dehydrogenase E2 component (dihydrolipoyllysine-residue acetyltransferase): NCS57_00850500.
  Alternative to steps 1-3: Pyruvate => Acetyl-CoA. Pyruvate + CoA + NAD+ <=> Acetyl-CoA + CO2 + NADH + H+ (R00209, EC 1.2.1.104). Catalysed by pyruvate dehydrogenase E1 component subunit alpha: NCS57_01039500; pyruvate dehydrogenase E1 component subunit beta: NCS57_00451700; dihydrolipoyl dehydrogenase: NCS57_00549800; pyruvate dehydrogenase E2 component (dihydrolipoyllysine-residue acetyltransferase): NCS57_00850500.
Step 4: Enzyme N6-(dihydrolipoyl)lysine <=> Enzyme N6-(lipoyl)lysine. Enzyme N6-(dihydrolipoyl)lysine + NAD+ <=> Enzyme N6-(lipoyl)lysine + NADH + H+ (R07618, EC 1.8.1.4). Catalysed by dihydrolipoyl dehydrogenase: NCS57_00549800.

Further reactions
  alpha-D-Glucose <=> beta-D-Glucose (R01602, EC 5.1.3.3). Catalysed by aldose 1-epimerase: NCS57_00579700.
  beta-D-Glucose => beta-D-Glucose 6-phosphate. ATP + beta-D-Glucose <=> ADP + beta-D-Glucose 6-phosphate (R01600, EC 2.7.1.1). Catalysed by hexokinase: NCS57_00099100, NCS57_00393900, NCS57_00399900.
  alpha-D-Glucose 6-phosphate <=> beta-D-Glucose 6-phosphate (R02739, EC 5.1.3.15, 5.3.1.9). Catalysed by glucose-6-phosphate 1-epimerase: NCS57_00028800; glucose-6-phosphate isomerase: NCS57_01178000.
  alpha-D-Glucose 6-phosphate <=> beta-D-Fructose 6-phosphate (R02740, EC 5.3.1.9). Catalysed by glucose-6-phosphate isomerase: NCS57_01178000.
  Pyruvate <=> Phosphoenolpyruvate. ATP + Pyruvate + H2O <=> AMP + Phosphoenolpyruvate + Orthophosphate (R00199, EC 2.7.9.2). Catalysed by pyruvate, water dikinase: NCS57_01217600, NCS57_01297500.
  2-(alpha-Hydroxyethyl)thiamine diphosphate => Acetaldehyde. Acetaldehyde + Thiamin diphosphate <=> 2-(alpha-Hydroxyethyl)thiamine diphosphate (R00755, EC 4.1.1.1). Catalysed by pyruvate decarboxylase: NCS57_00203900, NCS57_00328600, NCS57_00461500, NCS57_00550800, NCS57_00979900, NCS57_01206700, NCS57_01297400.
  Acetaldehyde <=> Acetate. Acetaldehyde + NAD+ + H2O <=> Acetate + NADH + H+ (R00710, EC 1.2.1.3). Catalysed by aldehyde dehydrogenase (NAD+): NCS57_00129000, NCS57_00164600, NCS57_00360000, NCS57_00517000, NCS57_00517700, NCS57_00669600, NCS57_00758600, NCS57_00793400, NCS57_00806100, NCS57_00829700, NCS57_00848600, NCS57_00907400, NCS57_01068000, NCS57_01223600, NCS57_01254900, NCS57_01430900, NCS57_01467000, NCS57_01488100.
  (S)-Lactate <=> Pyruvate. (S)-Lactate + NAD+ <=> Pyruvate + NADH + H+ (R00703, EC 1.1.1.27). Catalysed by L-lactate dehydrogenase: NCS57_00531200, NCS57_01297600.
  Ethanol <=> Acetaldehyde. Ethanol + NADP+ <=> Acetaldehyde + NADPH + H+ (R00746, EC 1.1.1.2). Catalysed by alcohol dehydrogenase (NADP+): NCS57_00010900, NCS57_00469300, NCS57_00470700, NCS57_00642900, NCS57_01086900.
  Ethanol <=> Acetaldehyde. Ethanol + NAD+ <=> Acetaldehyde + NADH + H+ (R00754, EC 1.1.1.1). Catalysed by S-(hydroxymethyl)glutathione dehydrogenase / alcohol dehydrogenase: NCS57_00739300; alcohol dehydrogenase, propanol-preferring: NCS57_00043400, NCS57_00195700, NCS57_00203200, NCS57_00339700, NCS57_00659200, NCS57_00695200, NCS57_00912000, NCS57_00919100, NCS57_00954100, NCS57_01092000, NCS57_01283200, NCS57_01485400.
  D-Glucose 1-phosphate <=> alpha-D-Glucose 6-phosphate (R00959, EC 5.4.2.2). Catalysed by phosphoglucomutase: NCS57_00110700.

Other genes on the map
  NCS57_00005400: Acetyl-coenzyme
  NCS57_00117500: Acetyl-coenzyme

Modules complete in this genome
  Glycolysis, core module involving three-carbon compounds (M00002)
  Gluconeogenesis, oxaloacetate => fructose-6P (M00003)
  Glycolysis (Embden-Meyerhof pathway), glucose => pyruvate (M00001)
  Pyruvate oxidation, pyruvate => acetyl-CoA (M00307)
